IMP biosynthesis via salvage pathway in Thermogemmatispora aurantia

Class: Purine metabolism. Proteins placed by automatic annotation (unreviewed entries).

Sub-pathway: IMP from hypoxanthine
Step 1 of 1: hypoxanthine phosphoribosyltransferase (EC 2.4.2.8). Genes: hpt (KTAU_32560, A0A5J4KDE3)
  GMP + diphosphate = guanine + 5-phospho-alpha-D-ribose 1-diphosphate [RHEA:25424]
  IMP + diphosphate = hypoxanthine + 5-phospho-alpha-D-ribose 1-diphosphate [RHEA:17973]
